Organism: Lupinus albus
Source: MapMan bin assignment (PLAZA 5.0)

Genes assigned to this bin (4):
Lalb_Chr05g0212421, Lalb_Chr09g0321831, Lalb_Chr09g0333091, Lalb_Chr16g0377541

MapMan bin: Protein biosynthesis > ribosome biogenesis > large ribosomal subunit (LSU) > LSU proteome > component RPL8
Identifier: 17.1.2.1.7
Parent bin: Protein biosynthesis > ribosome biogenesis > large ribosomal subunit (LSU) > LSU proteome
